Lysine degradation - Hirschia baltica
KEGG pathway hba00310
Organism: Hirschia baltica (Prokaryotes > Bacteria > Alphaproteobacteria > Hirschia)
The steps and any description are KEGG's general ones. This genome's genes are matched to them by orthology.
Class: Metabolism > Amino acid metabolism

[Reactions]
* 5-Oxopentanoate <=> Glutarate. 5-Oxopentanoate + NAD+ + H2O <=> Glutarate + NADH + H+ (R02401, EC 1.2.1.20). Catalysed by succinate-semialdehyde dehydrogenase / glutarate-semialdehyde dehydrogenase: Hbal_0178, Hbal_2520, Hbal_2632.
* Glutaryl-CoA => Crotonoyl-CoA. Glutaryl-CoA + Electron-transferring flavoprotein <=> Crotonoyl-CoA + Reduced electron-transferring flavoprotein + CO2 (R02488, EC 1.3.8.6). Catalysed by glutaryl-CoA dehydrogenase: Hbal_2510.
* Crotonoyl-CoA => (S)-3-Hydroxybutanoyl-CoA. (S)-3-Hydroxybutanoyl-CoA <=> Crotonoyl-CoA + H2O (R03026, EC 4.2.1.17). Catalysed by 3-hydroxyacyl-CoA dehydrogenase / enoyl-CoA hydratase / 3-hydroxybutyryl-CoA epimerase: Hbal_0931.
* (S)-3-Hydroxybutanoyl-CoA <=> Acetoacetyl-CoA. (S)-3-Hydroxybutanoyl-CoA + NAD+ <=> Acetoacetyl-CoA + NADH + H+ (R01975, EC 1.1.1.35). Catalysed by 3-hydroxyacyl-CoA dehydrogenase / enoyl-CoA hydratase / 3-hydroxybutyryl-CoA epimerase: Hbal_0931.
* Acetoacetyl-CoA => Acetyl-CoA. 2 Acetyl-CoA <=> CoA + Acetoacetyl-CoA (R00238, EC 2.3.1.9). Catalysed by acetyl-CoA C-acetyltransferase: Hbal_0930, Hbal_2198.
* 2-Oxoadipate => (R)-2-Hydroxyglutarate. 2-Oxoadipate + Oxygen <=> (R)-2-Hydroxyglutarate + CO2 (R13011, EC 1.13.11.93). Catalysed by 2-oxoadipate dioxygenase/decarboxylase: Hbal_1558.
* [Dihydrolipoyllysine-residue succinyltransferase] S-glutaryldihydrolipoyllysine => Glutaryl-CoA. Glutaryl-CoA + Enzyme N6-(dihydrolipoyl)lysine <=> CoA + [Dihydrolipoyllysine-residue succinyltransferase] S-glutaryldihydrolipoyllysine (R02571, EC 2.3.1.61). Catalysed by 2-oxoglutarate dehydrogenase E2 component (dihydrolipoamide succinyltransferase): Hbal_2244.
* Enzyme N6-(dihydrolipoyl)lysine => Enzyme N6-(lipoyl)lysine. Enzyme N6-(dihydrolipoyl)lysine + NAD+ <=> Enzyme N6-(lipoyl)lysine + NADH + H+ (R07618, EC 1.8.1.4). Catalysed by dihydrolipoyl dehydrogenase: Hbal_1617, Hbal_1685, Hbal_2239.
* L-Lysine <=> (3S)-3,6-Diaminohexanoate (R00461, EC 5.4.3.2). Catalysed by lysine 2,3-aminomutase: Hbal_0029.
